gene00517-v1.0-hybrid targets
Fragaria vesca, PlantRegMap

Method: promoter motif matches that lie in conserved elements or pass the FunTFBS conservation filter

Targets with a functional binding site (FunTFBS) (16):
gene27845-v1.0-hybrid, gene14552-v1.0-hybrid, gene14553-v1.0-hybrid, gene29654-v1.0-hybrid, gene09275-v1.0-hybrid, gene10152-v1.0-hybrid, gene09368-v1.0-hybrid, gene23336-v1.0-hybrid, gene10151-v1.0-hybrid, gene11588-v1.0-hybrid, gene22533-v1.0-hybrid, gene06094-v1.0-hybrid, gene29780-v1.0-hybrid, gene05605-v1.0-hybrid, gene12144-v1.0-hybrid, gene13643-v1.0-hybrid

Targets with a motif in a conserved element (105):
gene00800-v1.0-hybrid, gene01434-v1.0-hybrid, gene01470-v1.0-hybrid, gene01814-v1.0-hybrid, gene02140-v1.0-hybrid, gene02212-v1.0-hybrid, gene02213-v1.0-hybrid, gene02214-v1.0-hybrid, gene03029-v1.0-hybrid, gene03658-v1.0-hybrid, gene04448-v1.0-hybrid, gene04812-v1.0-hybrid, gene04946-v1.0-hybrid, gene05646-v1.0-hybrid, gene05805-v1.0-hybrid, gene06063-v1.0-hybrid, gene06433-v1.0-hybrid, gene06434-v1.0-hybrid, gene06696-v1.0-hybrid, gene07442-v1.0-hybrid, gene07616-v1.0-hybrid, gene07922-v1.0-hybrid, gene07986-v1.0-hybrid, gene08453-v1.0-hybrid, gene08999-v1.0-hybrid,
gene09542-v1.0-hybrid, gene09567-v1.0-hybrid, gene10642-v1.0-hybrid, gene10699-v1.0-hybrid, gene10841-v1.0-hybrid, gene11134-v1.0-hybrid, gene11157-v1.0-hybrid, gene11158-v1.0-hybrid, gene11407-v1.0-hybrid, gene11408-v1.0-hybrid, gene11859-v1.0-hybrid, gene12430-v1.0-hybrid, gene12582-v1.0-hybrid, gene12583-v1.0-hybrid, gene13572-v1.0-hybrid, gene13662-v1.0-hybrid, gene13801-v1.0-hybrid, gene13981-v1.0-hybrid, gene14015-v1.0-hybrid, gene14239-v1.0-hybrid, gene14300-v1.0-hybrid, gene14607-v1.0-hybrid, gene14608-v1.0-hybrid, gene14854-v1.0-hybrid, gene15029-v1.0-hybrid,
gene15105-v1.0-hybrid, gene15170-v1.0-hybrid, gene15322-v1.0-hybrid, gene15992-v1.0-hybrid, gene16091-v1.0-hybrid, gene16208-v1.0-hybrid, gene16679-v1.0-hybrid, gene16739-v1.0-hybrid, gene17169-v1.0-hybrid, gene17423-v1.0-hybrid, gene17593-v1.0-hybrid, gene18107-v1.0-hybrid, gene18473-v1.0-hybrid, gene18755-v1.0-hybrid, gene19225-v1.0-hybrid, gene19771-v1.0-hybrid, gene20118-v1.0-hybrid, gene20490-v1.0-hybrid, gene20743-v1.0-hybrid, gene20956-v1.0-hybrid, gene20957-v1.0-hybrid, gene21007-v1.0-hybrid, gene21366-v1.0-hybrid, gene21885-v1.0-hybrid, gene21896-v1.0-hybrid,
gene21905-v1.0-hybrid, gene21906-v1.0-hybrid, gene22075-v1.0-hybrid, gene22595-v1.0-hybrid, gene22965-v1.0-hybrid, gene23980-v1.0-hybrid, gene24544-v1.0-hybrid, gene24622-v1.0-hybrid, gene26647-v1.0-hybrid, gene27102-v1.0-hybrid, gene27987-v1.0-hybrid, gene28068-v1.0-hybrid, gene28135-v1.0-hybrid, gene28151-v1.0-hybrid, gene28247-v1.0-hybrid, gene28248-v1.0-hybrid, gene28480-v1.0-hybrid, gene28491-v1.0-hybrid, gene28703-v1.0-hybrid, gene28916-v1.0-hybrid, gene28917-v1.0-hybrid, gene29293-v1.0-hybrid, gene29735-v1.0-hybrid, gene30070-v1.0-hybrid, gene30730-v1.0-hybrid,
gene31785-v1.0-hybrid, gene32187-v1.0-hybrid, gene32626-v1.0-hybrid, gene34596-v1.0-hybrid, gene35157-v1.0-hybrid
